UMP biosynthesis via salvage pathway in Thermoanaerobacter thermohydrosulfuricus WC1

Class: Pyrimidine metabolism. Proteins placed by automatic annotation (unreviewed entries).

Sub-pathway: UMP from uracil
Step 1 of 1: uracil phosphoribosyltransferase (EC 2.4.2.9). Genes: upp (TthWC1_1072, M8CYC9)
  UMP + diphosphate = 5-phospho-alpha-D-ribose 1-diphosphate + uracil [RHEA:13017]
